Reactions with no subsystem in Pseudaminobacter salicylatoxidans KCT001
Subsystem of EMBL GEMs Pseudaminobacter salicylatoxidans KCT001, a genome-scale metabolic model of Pseudaminobacter salicylatoxidans KCT001. It holds 14 reactions and 12 genes.

- H+ + Nicotinamide adenine dinucleotide - reduced + Ammonium + Pyruvate → L-Alanine + H2O + Nicotinamide adenine dinucleotide in the cytosol. L-alanine dehydrogenase (EC 1.4.1.1), encoded by WP_019170419.1.
- 0.000215957 10-Formyltetrahydrofolate + 0.497466 L-Alanine + 0.000215957 S-Adenosyl-L-methionine + 0.286451 L-Arginine + 0.233442 L-Asparagine + 0.233442 L-Aspartate + 52.4155 ATP + 0.00504062 Calcium + 0.00504062 Chloride + 0.000557809 Coenzyme A + 9.68419e-05 Co2+ + 0.129292 CTP + 0.000686609 Cu2+ + 0.0886878 L-Cysteine + 0.0253397 DATP + 0.0261638 DCTP + 0.0261638 DGTP + 0.0253397 DTTP + 0.000215957 Flavin adenine dinucleotide oxidized + 0.00650293 Fe2+ + 0.00756142 Fe3+ + 0.254849 L-Glutamine + 0.254849 L-Glutamate + 0.59329 Glycine + 0.208303 GTP + 47.0666 H2O + 0.0917461 L-Histidine + 0.281354 L-Isoleucine + 0.189029 Potassium + 0.436303 L-Leucine + 0.332324 L-Lysine + 0.148832 L-Methionine + 0.00840103 Magnesium + 0.000215957 5,10-Methylenetetrahydrofolate + 0.000669178 Mn2+ + 9.68419e-05 Menaquinol 8 + 0.00177318 Nicotinamide adenine dinucleotide + 0.000432883 Nicotinamide adenine dinucleotide phosphate + 0.179414 L-Phenylalanine + 0.214074 L-Proline + 0.000215957 Pyridoxal 5'-phosphate + 0.000215957 Riboflavin + 0.208977 L-Serine + 0.004201 Sulfate + 0.000215957 5,6,7,8-Tetrahydrofolate + 0.000215957 Thiamine diphosphate + 0.245675 L-Threonine + 0.0550478 L-Tryptophan + 0.133541 L-Tyrosine + 0.0968419 Undecaprenyl-diphospho-N-acetylmuramoyl-(N-acetylglucosamine)-L-ala-D-glu-meso-2,6-diaminopimeloyl-D-ala-D-ala + 0.139553 UTP + 0.409798 L-Valine + 0.000330231 Zinc → 52.2462 ADP + 52.2462 H+ + 52.242 Phosphate + 0.749462 Diphosphate in the cytosol. Biomass reaction, no gene assigned.
- Arsenate + Reduced thioredoxin → Arsenite + H2O + Oxidized thioredoxin in the cytosol. Arsenate reductase (thioredoxin) (EC 1.20.4.4), encoded by WP_019172993.1.
- Glutaredoxin (oxidized) + 2 Reduced glutathione → Glutaredoxin (reduced) + Oxidized glutathione in the cytosol. Glutaredoxin reductase (EC 1.8.4.2), encoded by WP_019173091.1 or WP_019173923.1.
- Acetoacetyl-CoA + H+ + Nicotinamide adenine dinucleotide - reduced ⇌ Nicotinamide adenine dinucleotide + S 3 Hydroxybutyryl CoA in the cytosol. 3 hydroxyacyl CoA dehydrogenase  acetoacetyl CoA, encoded by WP_019172232.1.
- S 3 Hydroxybutyryl CoA ⇌ Crotonoyl-CoA + H2O in the cytosol. 3 hydroxyacyl CoA dehydratase  3 hydroxybutanoyl CoA, no gene assigned.
- 5-Formamido-1-(5-phospho-D-ribosyl)imidazole-4-carboxamide → H2O + IMP in the cytosol. IMP cyclohydrolase (EC 3.5.4.10), encoded by WP_019170831.1.
- (S)-2-Acetolactate + H+ + Nicotinamide adenine dinucleotide phosphate - reduced → (R)-2,3-Dihydroxy-3-methylbutanoate + Nicotinamide adenine dinucleotide phosphate in the cytosol. Acetohydroxy acid isomeroreductase (EC 1.1.1.86), encoded by WP_019171560.1.
- 3-Oxohexanoyl-CoA + Coenzyme A → Acetyl-CoA + Butanoyl-CoA in the cytosol. 3-ketoacyl-CoA thiolase (EC 2.3.1.9), encoded by WP_026060459.1.
- 3-Phospho-D-glyceroyl phosphate + ADP ⇌ 3-Phospho-D-glycerate + ATP in the cytosol. Phosphoglycerate kinase, encoded by WP_019172865.1.
- 3-Phospho-D-glycerate ⇌ D-Glycerate 2-phosphate in the cytosol. Phosphoglycerate mutase (EC 5.4.2.12), encoded by WP_019169833.1.
- L-Glutamate + N-Succinyl-2-L-amino-6-oxoheptanedioate → 2-Oxoglutarate + N-Succinyl-LL-2,6-diaminoheptanedioate in the cytosol. Succinyldiaminopimelate transaminase (EC 2.6.1.17), encoded by WP_019172944.1.
- 8 H+ + Sulfite + 3 Ferredoxin (reduced form 4:2) → 3 H2O + Hydrogen sulfide + 3 Ferredoxin (oxidized form 4:2) in the cytosol. Sulfite reductase (ferredoxin dependent), no gene assigned.
- D-Fructose → D-Glucose in the cytosol. Xylose isomerase (EC 5.3.1.5), encoded by WP_019171880.1.